One subsystem of Path2Models BMID000000140726, a genome-scale metabolic model of Thalassiosira pseudonana CCMP1335: 2 reactions and 5 genes.
The model assigns no subsystems; reactions are grouped by the KEGG pathway of their KEGG reaction, so a group may be only a fragment of its pathway. Arrows are two-way because the pipeline did not curate directions.

reaction | equation | compartment | EC | gene rule | PMID
L-tyrosine:2-oxoglutarate aminotransferase | 2-oxoglutarate + L-tyrosine zwitterion ⇌ 3-(4-hydroxyphenyl)pyruvate + L-glutamate | intracellular | 2.6.1.1, 2.6.1.5, 2.6.1.57, 2.6.1.9 | THAPSDRAFT_268594 or THAPSDRAFT_12030 or AAT2 [THAPSDRAFT_31424] or AAT1_2 [THAPS_269248] or THAPSDRAFT_26560 | -
L-Tyrosine:oxygen oxidoreductase (deaminating) | H(+) + H2O + dioxygen + L-tyrosine zwitterion ⇌ H(+) + NH4(+) + 3-(4-hydroxyphenyl)pyruvate + hydrogen peroxide | intracellular | 1.4.3.2 | THAPSDRAFT_26560 or THAPSDRAFT_268594 or AAT2 [THAPSDRAFT_31424] or AAT1_2 [THAPS_269248] | -

Subsystem: Isoquinoline alkaloid biosynthesis